1-deoxy-D-xylulose 5-phosphate biosynthesis in Nocardioides scoriae

Class: Metabolic intermediate biosynthesis. Proteins placed by automatic annotation (unreviewed entries).

Sub-pathway: 1-deoxy-D-xylulose 5-phosphate from D-glyceraldehyde 3-phosphate and pyruvate
Step 1 of 1: 1-deoxy-D-xylulose-5-phosphate synthase (EC 2.2.1.7). Genes: dxs (SAMN04488570_1296, A0A1H1Q302)
  D-glyceraldehyde 3-phosphate + pyruvate + H(+) = 1-deoxy-D-xylulose 5-phosphate + CO2 [RHEA:12605]
